Galactose metabolism in Methylophaga muralis

Class: Carbohydrate metabolism. Proteins placed by automatic annotation (unreviewed entries).

Member: UDP-glucose 4-epimerase (EC 5.1.3.2). Genes: galE (A9E74_02785, A0A1E3GMZ9)
  UDP-alpha-D-glucose = UDP-alpha-D-galactose [RHEA:22168]
